Organism: Alkalitalea saponilacus SCBZ-SP2, genome GCF_002201795.1 (Bacteroidota); 7 of 10 orthologous groups of one pathway present.

- ThrA, Homoserine dehydrogenase (COG0460; EC 1.1.1.3): CDL62_RS01900 (WP_079557202.1, 809 aa), CDL62_RS02875 (WP_079558054.1, 399 aa)
- MetA, Homoserine O-succinyltransferase (COG1897; EC 2.3.1.46): CDL62_RS10105 (WP_079557412.1, 304 aa)
- MetC, Cystathionine gamma-synthase (COG0626; EC 2.5.1.48): CDL62_RS11620 (WP_079556259.1, 419 aa)
- MET17, O-acetylhomoserine sulfhydrylase (COG2873; EC 2.5.1.49): CDL62_RS00635 (WP_079558078.1, 428 aa), CDL62_RS00810 (WP_079558110.1, 411 aa), CDL62_RS07550 (WP_198314242.1, 427 aa)
- MetH1, Methionine synthase I (cobalamin-dependent), methyltransferase domain (COG0646; EC 2.1.1.13): CDL62_RS06775 (WP_079555881.1, 1244 aa)
- MetH2, Methionine synthase I, cobalamin-binding domain (COG1410; EC 2.1.1.13): CDL62_RS06775 (WP_079555881.1, 1244 aa)
- MetK, S-adenosylmethionine synthetase (COG0192; EC 2.5.1.6): CDL62_RS08675 (WP_079558652.1, 415 aa)
Not found in this genome: MET2 (COG2021), MetE (COG0620), MetK2 (COG1812)

Pathway or system: Methionine biosynthesis.
